One subsystem of EMBL GEMs Acetobacter nitrogenifigens DSM 23921 LMG 23498, a genome-scale metabolic model of Acetobacter nitrogenifigens DSM 23921 LMG 23498: 3 reactions and 2 genes.
The model file names no subsystems; reactions are grouped by the subsystem or pathway that their identifiers have in BiGG, VMH, KEGG or MetaCyc, so a group may be only a fragment of its pathway.

- H+ [extracellular space] + Ribitol [extracellular space] → H+ [cytosol] + Ribitol [cytosol]. Ribitol transport in via proton symporter, encoded by WP_026398875.1.
- Nicotinamide adenine dinucleotide + Ribitol ⇌ H+ + Nicotinamide adenine dinucleotide - reduced + D-Ribulose in the cytosol. Ribitol dehydrogenase (EC 1.1.1.56), no gene assigned.
- ATP + D-Ribulose → ADP + H+ + D-Ribulose 5-phosphate in the cytosol. RBK Dr (EC 2.7.1.16, 2.7.1.47), encoded by WP_026397578.1.

Subsystem: Pentose and glucuronate interconversions